RNA processing > RNA surveillance > mRNA deadenylation-dependent decay > mRNA deadenylation > CCR4-NOT complex > component NOT3/5
Chenopodium quinoa, MapMan bin assignment (PLAZA 5.0)

Identifier: 16.4.2.1.2.5
Parent bin: RNA processing > RNA surveillance > mRNA deadenylation-dependent decay > mRNA deadenylation > CCR4-NOT complex

Genes assigned to this bin (2):
- LOC110692457 (general negative regulator of transcription subunit 3-like)
- LOC110704747 (general negative regulator of transcription subunit 3-like)
